Cell wall biosynthesis in Atopobium rimae ATCC 49626
Subsystem of AGORA2 Atopobium rimae ATCC 49626, a genome-scale metabolic model of Atopobium rimae ATCC 49626, version 2.01. It holds 40 reactions and 20 genes.

1. R07384
   CMP + 2 H+ + Plasmenylethanolamine <=> 1-Alkenyl-2-acylglycerol + CDP-ethanolamine(1-)  (cytosol)
   Genes: g.2245.peg.791
   MetaNetX MNXR17268

2. CDP-glycerol polyglycerophosphate glycerophosphotransferase
   N-Acetyl-beta-D-mannosaminyl-1,4-N-acetyl-D- glucosaminyldiphosphoundecaprenol + 45 CDPglycerol <=> 45 CMP + 45 H+ + Prenol-45n teichoic acid  (cytosol)
   MetaNetX MNXR28650

3. D-alanine-polyphosphoribitol ligase
   45 D-alanine + 45 ATP + Prenol-45n teichoic acid => 45 AMP + 45 H2O + 45 Diphosphate + Prenol-45n teichoic acid-alanine substituted  (cytosol)
   MetaNetX MNXR28649

4. Teichoic acid D-alanine substituted export
   Peptidoglycan polymer (n-1 subunits) + Prenol-45n teichoic acid-alanine substituted <=> glycerol teichoic acid (n=45), linked, D-ala substituted + Undecaprenyl phosphate  (cytosol)
   Genes: unknown gene and g.2245.peg.617
   MetaNetX MNXR28654

5. UDP-N-acetylglucosamine:undecaprenylphosphate N-acetylglucosamine -1-phosphate transferase, EC 2.7.8.33
   UDP-N-acetyl-alpha-D-glucosamine(2-) + Undecaprenyl phosphate => UMP + Undecaprenyl diphospho N-acetyl-glucosamine  (cytosol)
   Genes: g.2245.peg.66
   MetaNetX MNXR81467

6. Minor teichoic acid synthesis (n=30)
   H2O + 30 UDP-N-acetyl-D-galactosamine(2-) + 30 UDPglucose <=> minor teichoic acid (acetylgalactosamine glucose phosphate, n=30) + 30 UDP + 30 UMP  (cytosol)
   MetaNetX MNXR84311

7. phospho-N-acetylmuramoyl-pentapeptide-transferase (gamma-glutamate), EC 2.7.8.13
   UDP-N-acetylmuramoyl-L-alanyl-gamma-D-glutamyl-L-lysyl-D-alanyl-D-alanine + Undecaprenyl phosphate => Undecaprenyl-diphospho-N-acetylmuramoyl-L-alanyl-gamma-D-glutamyl-L-lysyl-D-alanyl-D-alanine + UMP  (cytosol)
   Genes: g.2245.peg.791
   MetaNetX MNXR55822

8. UDP-N-acetylglucosamine-N-acetylmuramyl-(pentapeptide)pyrophosphoryl-undecaprenol N-acetylglucosamine transferase, EC 2.4.1.227
   Undecaprenyl-diphospho-N-acetylmuramoyl-L-alanyl-gamma-D-glutamyl-L-lysyl-D-alanyl-D-alanine + UDP-N-acetyl-alpha-D-glucosamine(2-) => H+ + Undecaprenyl-diphospho-N-acetylmuramoyl-(N-acetylglucosamine)-L-alanyl-gamma-D-glutamyl-L-lysyl-D-alanyl-D-alanine + UDP  (cytosol)
   Genes: g.2245.peg.94
   MetaNetX MNXR55984

9. glutamine synthetase (uaaGgla), EC 6.3.1.2
   ATP + Ammonium + Undecaprenyl-diphospho-N-acetylmuramoyl-(N-acetylglucosamine)-L-alanyl-gamma-D-glutamyl-L-lysyl-D-alanyl-D-alanine => ADP + H+ + phosphate + Undecaprenyl-diphospho-N-acetylmuramoyl-(N-acetylglucosamine)-L-alanyl-D-isoglutaminyl-L-lysyl-D-alanyl-D-alanine  (cytosol)
   Genes: g.2245.peg.158
   MetaNetX MNXR83020

10. phospho-N-acetylmuramoyl-pentapeptide-transferase (meso-2,6-diaminopimelate), EC 2.7.8.13
   Undecaprenyl phosphate + UDP-N-acetylmuramoyl-L-alanyl-D-glutamyl-meso-2,6-diaminopimeloyl-D-alanyl-D-alanine => Undecaprenyl-diphospho-N-acetylmuramoyl-L-alanyl-D-glutamyl-meso-2,6-diaminopimeloyl-D-alanyl-D-alanine + UMP  (cytosol)
   Genes: g.2245.peg.791
   MetaNetX MNXR4101

11. UDP-N-acetylglucosamine-N-acetylmuramyl-(pentapeptide)pyrophosphoryl-undecaprenol N-acetylglucosamine transferase, EC 2.4.1.227
   UDP-N-acetyl-alpha-D-glucosamine(2-) + Undecaprenyl-diphospho-N-acetylmuramoyl-L-alanyl-D-glutamyl-meso-2,6-diaminopimeloyl-D-alanyl-D-alanine => H+ + Undecaprenyl-diphospho-N-acetylmuramoyl-(N-acetylglucosamine)-L-ala-D-glu-meso-2,6-diaminopimeloyl-D-ala-D-ala + UDP  (cytosol)
   Genes: g.2245.peg.94
   MetaNetX MNXR55985

12. glutamine synthetase (uaagmda), EC 6.3.1.2
   ATP + Ammonium + Undecaprenyl-diphospho-N-acetylmuramoyl-(N-acetylglucosamine)-L-ala-D-glu-meso-2,6-diaminopimeloyl-D-ala-D-ala => ADP + H+ + phosphate + Undecaprenyl-diphospho-N-acetylmuramoyl-(N-acetylglucosamine)-L-alanyl-D-glutaminyl-meso-2,6-diaminopimeloyl-D-alanyl-D-alanine  (cytosol)
   Genes: g.2245.peg.158
   MetaNetX MNXR83021

13. Peptidoglycan subunit synthesis
   Peptidoglycan polymer (n-1 subunits) + H+ + Undecaprenyl-diphospho-N-acetylmuramoyl-(N-acetylglucosamine)-L-ala-D-glu-meso-2,6-diaminopimeloyl-D-ala-D-ala => Peptidoglycan polymer (n subunits) + CO2 + Undecaprenyl diphosphate  (cytosol)
   Genes: g.2245.peg.186
   MetaNetX MNXR67415

14. undecaprenyl-diphosphatase, EC 3.6.1.27
   H2O + Undecaprenyl diphosphate => H+ + phosphate + Undecaprenyl phosphate  (cytosol)
   Genes: g.2245.peg.335
   MetaNetX MNXR55989

15. Teichoic acid glucose substituted export
   Peptidoglycan polymer (n-1 subunits) + Prenol-45n teichoic acid-glucose substituted <=> glycerol teichoic acid (n=45), linked, glucose substituted + Undecaprenyl phosphate  (cytosol)
   Genes: unknown gene and g.2245.peg.617
   MetaNetX MNXR28653

16. Teichoic acid unsubstituted export
   Peptidoglycan polymer (n-1 subunits) + Prenol-45n teichoic acid <=> glycerol teichoic acid (n=45), linked, unsubstituted + Undecaprenyl phosphate  (cytosol)
   Genes: unknown gene and g.2245.peg.617
   MetaNetX MNXR28652

17. Polyglycerol-phosphate alpha-glucosyltransferase
   Prenol-45n teichoic acid + 45 UDPglucose <=> 45 H+ + Prenol-45n teichoic acid-glucose substituted + 45 UDP  (cytosol)
   MetaNetX MNXR80491

18. Ethanolamine ammonia-lyase, EC 4.3.1.7
   Ethanolamine => Acetaldehyde + Ammonium  (cytosol)
   Genes: g.2245.peg.1175
   Rhea 15316; KEGG R00749; MetaNetX MNXR97968

19. glucosamine-1-phosphate N-acetyltransferase, EC 2.3.1.157
   Acetyl-CoA + D-Glucosamine 1-phosphate => N-Acetyl-D-glucosamine 1-phosphate + CoA + H+  (cytosol)
   Genes: 553184.4.921_5_4.peg
   MetaNetX MNXR2417

20. glutamine synthetase (uaaAgld), EC 6.3.1.2
   ATP + Ammonium + Undecaprenyl-diphospho-N-acetylmuramoyl-(N-acetylglucosamine)-L-alanyl-D-glutamyl-L-lysyl-D-alanyl-D-alanine => ADP + H+ + phosphate + Undecaprenyl-diphospho-N-acetylmuramoyl-(N-acetylglucosamine)-L-alanyl-D-glutaminyl-L-lysyl-D-alanyl-D-alanine  (cytosol)
   Genes: g.2245.peg.158
   MetaNetX MNXR83019

21. Hexadecanoyl(palmitoyl)-glycerol-3-phosphate O-acyltransferase
   Glycerol 3-phosphate + fa6coa,Iso-C16:0 CoA Isohexadecanoyl-CoA <=> 1-hexadecanoyl-sn-glycerol 3-phosphate + CoA  (cytosol)
   Genes: g.2245.peg.730 and g.2245.peg.447
   MetaNetX MNXR80496

22. phosphoglucosamine mutase, EC 5.4.2.10
   D-Glucosamine 1-phosphate <=> D-Glucosamine 6-phosphate  (cytosol)
   Genes: 553184.4.445_3.peg or 553184.4.870_3.peg
   MetaNetX MNXR4183

23. Stearoyl-glycerol-3-phosphate O-acyltransferase
   Glycerol 3-phosphate + Stearoyl-CoA (n-C18:0CoA) => 1-octadecanoyl-sn-glycerol 3-phosphate + CoA  (cytosol)
   Genes: g.2245.peg.447 and g.2245.peg.730
   MetaNetX MNXR92341

24. Tetradecanoyl-CoA(myristoyl)-glycerol-3-phosphate O-acyltransferase
   Glycerol 3-phosphate + Tetradecanoyl-CoA (n-C14:0CoA) <=> 1-tetradecanoyl-sn-glycerol 3-phosphate + CoA  (cytosol)
   Genes: g.2245.peg.447 and g.2245.peg.730
   MetaNetX MNXR28660

25. DTDP-4-Dehydrorhamnose 3, 5-Epimerase, EC 5.1.3.13
   dTDP-4-dehydro-6-deoxy-alpha-D-glucose(2-) => dTDP-4-dehydro-6-deoxy-L-mannose(2-)  (cytosol)
   Genes: g.2245.peg.513
   MetaNetX MNXR74752

26. myristoyl-lipoteichoic acid synthesis (n=24), linked, N-acetylglucosamine substituted, EC 2.7.8.-
   Myristoyllipoteichoic acid (n=24), linked, unsubstituted + 24 UDP-N-acetyl-alpha-D-glucosamine(2-) <=> 24 H+ + Myristoyllipoteichoic acid (n=24), linked, N-acetyl-D-glucosamine + 24 UDP  (cytosol)
   Genes: g.2245.peg.66
   MetaNetX MNXR67455

27. palmitoyl-lipoteichoic acid synthesis (n=24), linked, N-acetylglucosamine substituted, EC 2.7.8.-
   Palmitoyllipoteichoic acid (n=24), linked, unsubstituted + 24 UDP-N-acetyl-alpha-D-glucosamine(2-) <=> 24 H+ + Palmitoyllipoteichoic acid (n=24), linked, N-acetyl-D-glucosamine + 24 UDP  (cytosol)
   Genes: g.2245.peg.66
   MetaNetX MNXR67454

28. stearoyl-lipoteichoic acid synthesis (n=24), linked, N-acetylglucosamine substituted, EC 2.7.8.-
   Stearoyllipoteichoic acid (n=24), linked, unsubstituted + 24 UDP-N-acetyl-alpha-D-glucosamine(2-) <=> 24 H+ + Stearoyllipoteichoic acid (n=24), linked, N-acetyl-D-glucosamine + 24 UDP  (cytosol)
   Genes: g.2245.peg.66
   MetaNetX MNXR67456

29. anteisopentadecanoyl-lipoteichoic acid synthesis (n=24), linked, N-acetylglucosamine substituted, EC 2.7.8.-
   Anteisopentadecanoyllipoteichoic acid (n=24), linked, unsubstituted + 24 UDP-N-acetyl-alpha-D-glucosamine(2-) <=> Anteisopentadecanoyllipoteichoic acid (n=24), linked, N-acetyl-D-glucosamine + 24 H+ + 24 UDP  (cytosol)
   Genes: g.2245.peg.66
   MetaNetX MNXR67461

30. anteisoheptadecanoyl-lipoteichoic acid synthesis (n=24), linked, N-acetylglucosamine substituted, EC 2.7.8.-
   Anteisoheptadecanoyllipoteichoic acid (n=24), linked, unsubstituted + 24 UDP-N-acetyl-alpha-D-glucosamine(2-) <=> Anteisoheptadecanoyllipoteichoic acid (n=24), linked, N-acetyl-D-glucosamine + 24 H+ + 24 UDP  (cytosol)
   Genes: g.2245.peg.66
   MetaNetX MNXR67458

31. isotetradecanoyl-lipoteichoic acid synthesis (n=24), linked, N-acetylglucosamine substituted, EC 2.7.8.-
   Isotetradecanoyllipoteichoic acid (n=24), linked, unsubstituted + 24 UDP-N-acetyl-alpha-D-glucosamine(2-) <=> 24 H+ + Isotetradecanoyllipoteichoic acid (n=24), linked, N-acetyl-D-glucosamine + 24 UDP  (cytosol)
   Genes: g.2245.peg.66
   MetaNetX MNXR67459

32. isopentadecanoyl-lipoteichoic acid synthesis (n=24), linked, N-acetylglucosamine substituted, EC 2.7.8.-
   Isopentadecanoyllipoteichoic acid (n=24), linked, unsubstituted + 24 UDP-N-acetyl-alpha-D-glucosamine(2-) <=> 24 H+ + Isopentadecanoyllipoteichoic acid (n=24), linked, N-acetyl-D-glucosamine + 24 UDP  (cytosol)
   Genes: g.2245.peg.66
   MetaNetX MNXR67460

33. isohexadecanoyl-lipoteichoic acid synthesis (n=24), linked, N-acetylglucosamine substituted, EC 2.7.8.-
   Isohexadecanoyllipoteichoic acid (n=24), linked, unsubstituted + 24 UDP-N-acetyl-alpha-D-glucosamine(2-) <=> 24 H+ + Isohexadecanoyllipoteichoic acid (n=24), linked, N-acetyl-D-glucosamine + 24 UDP  (cytosol)
   Genes: g.2245.peg.66
   MetaNetX MNXR67462

34. isoheptadecanoyl-lipoteichoic acid synthesis (n=24), linked, N-acetylglucosamine substituted, EC 2.7.8.-
   Isoheptadecanoyllipoteichoic acid (n=24), linked, unsubstituted + 24 UDP-N-acetyl-alpha-D-glucosamine(2-) <=> 24 H+ + Isoheptadecanoyllipoteichoic acid (n=24), linked, N-acetyl-D-glucosamine + 24 UDP  (cytosol)
   Genes: g.2245.peg.66
   MetaNetX MNXR67457

35. UDP-N-acetylenolpyruvoylglucosamine reductase, EC 1.1.1.158
   H+ + NADPH + UDP-N-acetyl-3-O-(1-carboxyvinyl)-D-glucosamine => NADP+ + UDP-N-acetylmuramate  (cytosol)
   Genes: g.2245.peg.618
   MetaNetX MNXR55988

36. UDP-N-acetylmuramoyl-L-alanine synthetase, EC 6.3.2.8
   L-alanine + ATP + UDP-N-acetylmuramate => ADP + H+ + phosphate + UDP-N-acetylmuramoyl-L-alanine  (cytosol)
   Genes: g.2245.peg.759
   MetaNetX MNXR55986

37. UDP-N-acetylmuramoyl-L-alanyl-D-glutamate synthetase, EC 6.3.2.9
   ATP + D-Glutamate + UDP-N-acetylmuramoyl-L-alanine => ADP + H+ + phosphate + UDP-N-acetylmuramoyl-L-alanyl-D-glutamate  (cytosol)
   Genes: g.2245.peg.164
   MetaNetX MNXR5205

38. UDP-N-acetylmuramoyl-L-alanyl-D-glutamyl-meso-2,6-diaminopimelate synthetase, EC 6.3.2.13
   meso-2,6-Diaminoheptanedioate + ATP + UDP-N-acetylmuramoyl-L-alanyl-D-glutamate => ADP + H+ + phosphate + UDP-N-acetylmuramoyl-L-alanyl-D-gamma-glutamyl-meso-2,6-diaminopimelate  (cytosol)
   Genes: g.2245.peg.1438
   MetaNetX MNXR5186

39. UDP-N-acetylmuramoyl-L-alanyl-D-glutamyl-meso-2,6-diaminopimeloyl-D-alanyl-D-alanine synthetase, EC 6.3.2.15
   D-Alanyl-D-alanine + ATP + UDP-N-acetylmuramoyl-L-alanyl-D-gamma-glutamyl-meso-2,6-diaminopimelate => ADP + H+ + phosphate + UDP-N-acetylmuramoyl-L-alanyl-D-glutamyl-meso-2,6-diaminopimeloyl-D-alanyl-D-alanine  (cytosol)
   Genes: g.2245.peg.135
   MetaNetX MNXR5251

40. Undecaprenyl diphosphate synthase, EC 2.5.1.31
   Farnesyl diphosphate + 8 Isopentenyl diphosphate => 8 Diphosphate + Undecaprenyl diphosphate  (cytosol)
   Genes: g.2245.peg.747
   MetaNetX MNXR55990